One subsystem of EMBL GEMs Fluviicola taffensis DSM 16823, a genome-scale metabolic model of Fluviicola taffensis DSM 16823: 116 reactions and 36 genes.
The model file names no subsystems; reactions are grouped by the subsystem or pathway that their identifiers have in BiGG, VMH, KEGG or MetaCyc, so a group may be only a fragment of its pathway.

reaction | equation | compartment | EC | gene rule | PMID
3-oxoacyl-[acyl-carrier-protein] reductase (n-C4:0) | Acetoacetyl-ACP + H+ + NADPH ⇌ (3R)-3-Hydroxyacyl-[acyl-carrier protein] + NADP+ | cytosol | 1.1.1.100 | WP_013687148.1 or WP_013687587.1 or WP_013688295.1 | -
3-hydroxyacyl-[acyl-carrier-protein] dehydratase (n-C4:0) | (3R)-3-Hydroxyacyl-[acyl-carrier protein] → But-2-enoyl-[acyl-carrier protein] + H2O | cytosol | 4.2.1.58 | WP_013686200.1 | -
Enoyl-[acyl-carrier-protein] reductase (NADH) (n-C4:0) | But-2-enoyl-[acyl-carrier protein] + H+ + NADH → Butyryl-ACP (n-C4:0ACP) + NAD+ | cytosol | 2.3.1.- | WP_013684811.1 or WP_013685169.1 | -
3-oxoacyl-[acyl-carrier-protein] synthase (n-C6:0) | Butyryl-ACP (n-C4:0ACP) + H+ + Malonyl-[acyl-carrier protein] → 3-Oxohexanoyl-[acyl-carrier protein] + Acyl carrier protein + CO2 | cytosol | 2.3.1.86 | WP_013686018.1 or WP_013686197.1 or WP_013686205.1 or WP_013686656.1 | -
3-oxoacyl-[acyl-carrier-protein] reductase (n-C6:0) | 3-Oxohexanoyl-[acyl-carrier protein] + H+ + NADPH ⇌ (R)-3-Hydroxyhexanoyl-[acyl-carrier protein] + NADP+ | cytosol | 2.3.1.86 | WP_013687148.1 or WP_013687587.1 or WP_013688295.1 | -
3-hydroxyacyl-[acyl-carrier-protein] dehydratase (n-C6:0) | (R)-3-Hydroxyhexanoyl-[acyl-carrier protein] → H2O + Trans-Hex-2-enoyl-[acyl-carrier protein] | cytosol | 4.2.1.59 | WP_013686200.1 | -
Enoyl-[acyl-carrier-protein] reductase (NADH) (n-C6:0) | H+ + NADH + Trans-Hex-2-enoyl-[acyl-carrier protein] → Hexanoyl-ACP (n-C6:0ACP) + NAD+ | cytosol | 2.3.1.- | WP_013684811.1 or WP_013685169.1 | -
3-oxoacyl-[acyl-carrier-protein] synthase (n-C8:0) | H+ + Hexanoyl-ACP (n-C6:0ACP) + Malonyl-[acyl-carrier protein] → 3-Oxooctanoyl-[acyl-carrier protein] + Acyl carrier protein + CO2 | cytosol | 2.3.1.86 | WP_013686018.1 or WP_013686197.1 or WP_013686205.1 or WP_013686656.1 | -
3-oxoacyl-[acyl-carrier-protein] reductase (n-C8:0) | 3-Oxooctanoyl-[acyl-carrier protein] + H+ + NADPH ⇌ (R)-3-Hydroxyoctanoyl-[acyl-carrier protein] + NADP+ | cytosol | 2.3.1.86 | WP_013687148.1 or WP_013687587.1 or WP_013688295.1 | -
3-hydroxyacyl-[acyl-carrier-protein] dehydratase (n-C8:0) | (R)-3-Hydroxyoctanoyl-[acyl-carrier protein] → H2O + Trans-Oct-2-enoyl-[acyl-carrier protein] | cytosol | 4.2.1.59 | WP_013686200.1 | -
Enoyl-[acyl-carrier-protein] reductase (NADH) (n-C8:0) | H+ + NADH + Trans-Oct-2-enoyl-[acyl-carrier protein] → NAD+ + Octanoyl-ACP (n-C8:0ACP) | cytosol | 2.3.1.- | WP_013684811.1 or WP_013685169.1 | -
3-oxoacyl-[acyl-carrier-protein] synthase (n-C10:0) | H+ + Malonyl-[acyl-carrier protein] + Octanoyl-ACP (n-C8:0ACP) → 3-Oxodecanoyl-[acyl-carrier protein] + Acyl carrier protein + CO2 | cytosol | 2.3.1.86 | WP_013686018.1 or WP_013686197.1 or WP_013686205.1 or WP_013686656.1 | -
3-oxoacyl-[acyl-carrier-protein] reductase (n-C10:0) | 3-Oxodecanoyl-[acyl-carrier protein] + H+ + NADPH ⇌ (R)-3-Hydroxydecanoyl-[acyl-carrier protein] + NADP+ | cytosol | 2.3.1.86 | WP_013687148.1 or WP_013687587.1 or WP_013688295.1 | -
3-hydroxyacyl-[acyl-carrier-protein] dehydratase (n-C10:0) | (R)-3-Hydroxydecanoyl-[acyl-carrier protein] → H2O + Trans-Dec-2-enoyl-[acyl-carrier protein] | cytosol | 4.2.1.59 | WP_013686200.1 | -
Enoyl-[acyl-carrier-protein] reductase (NADH) (n-C10:0) | H+ + NADH + Trans-Dec-2-enoyl-[acyl-carrier protein] → Decanoyl-ACP (n-C10:0ACP) + NAD+ | cytosol | 2.3.1.- | WP_013684811.1 or WP_013685169.1 | -
3-oxoacyl-[acyl-carrier-protein] synthase (n-C12:0) | Decanoyl-ACP (n-C10:0ACP) + H+ + Malonyl-[acyl-carrier protein] → 3-Oxododecanoyl-[acyl-carrier protein] + Acyl carrier protein + CO2 | cytosol | 2.3.1.86 | WP_013686018.1 or WP_013686197.1 or WP_013686205.1 or WP_013686656.1 | -
3-oxoacyl-[acyl-carrier-protein] reductase (n-C12:0) | 3-Oxododecanoyl-[acyl-carrier protein] + H+ + NADPH ⇌ (R)-3-Hydroxydodecanoyl-[acyl-carrier protein] + NADP+ | cytosol | 2.3.1.86 | WP_013687148.1 or WP_013687587.1 or WP_013688295.1 | -
3-hydroxyacyl-[acyl-carrier-protein] dehydratase (n-C12:0) | (R)-3-Hydroxydodecanoyl-[acyl-carrier protein] → H2O + Trans-Dodec-2-enoyl-[acyl-carrier protein] | cytosol | 4.2.1.59 | WP_013686200.1 | -
Enoyl-[acyl-carrier-protein] reductase (NADH) (n-C12:0) | H+ + NADH + Trans-Dodec-2-enoyl-[acyl-carrier protein] → Dodecanoyl-ACP (n-C12:0ACP) + NAD+ | cytosol | 2.3.1.- | WP_013684811.1 or WP_013685169.1 | -
3-oxoacyl-[acyl-carrier-protein] synthase (n-C14:0) | Dodecanoyl-ACP (n-C12:0ACP) + H+ + Malonyl-[acyl-carrier protein] → 3-Oxotetradecanoyl-[acyl-carrier protein] + Acyl carrier protein + CO2 | cytosol | 2.3.1.86 | WP_013686018.1 or WP_013686197.1 or WP_013686205.1 or WP_013686656.1 | -
3-oxoacyl-[acyl-carrier-protein] reductase (n-C14:0) | 3-Oxotetradecanoyl-[acyl-carrier protein] + H+ + NADPH ⇌ (R)-3-Hydroxytetradecanoyl-[acyl-carrier protein] + NADP+ | cytosol | 2.3.1.86 | WP_013687148.1 or WP_013687587.1 or WP_013688295.1 | -
3-hydroxyacyl-[acyl-carrier-protein] dehydratase (n-C14:0) | (R)-3-Hydroxytetradecanoyl-[acyl-carrier protein] → H2O + Trans-Tetradec-2-enoyl-[acyl-carrier protein] | cytosol | 4.2.1.59 | WP_013686200.1 | -
Enoyl-[acyl-carrier-protein] reductase (NADH) (n-C14:0) | H+ + NADH + Trans-Tetradec-2-enoyl-[acyl-carrier protein] → Myristoyl-ACP (n-C14:0ACP) + NAD+ | cytosol | 2.3.1.- | WP_013684811.1 or WP_013685169.1 | -
3-oxoacyl-[acyl-carrier-protein] synthase (n-C16:0) | H+ + Malonyl-[acyl-carrier protein] + Myristoyl-ACP (n-C14:0ACP) → 3-Oxohexadecanoyl-[acyl-carrier protein] + Acyl carrier protein + CO2 | cytosol | 2.3.1.86 | WP_013686018.1 or WP_013686197.1 or WP_013686205.1 or WP_013686656.1 | -
3-oxoacyl-[acyl-carrier-protein] reductase (n-C16:0) | 3-Oxohexadecanoyl-[acyl-carrier protein] + H+ + NADPH ⇌ R-3-hydroxypalmitoyl-[acyl-carrier protein] + NADP+ | cytosol | 2.3.1.86 | WP_013687148.1 or WP_013687587.1 or WP_013688295.1 | -
3-hydroxyacyl-[acyl-carrier-protein] dehydratase (n-C16:0) | R-3-hydroxypalmitoyl-[acyl-carrier protein] → H2O + Trans-Hexadec-2-enoyl-[acyl-carrier protein] | cytosol | 4.2.1.59 | WP_013686200.1 | -
Enoyl-[acyl-carrier-protein] reductase (NADH) (n-C16:0) | H+ + NADH + Trans-Hexadec-2-enoyl-[acyl-carrier protein] → NAD+ + Palmitoyl-ACP (n-C16:0ACP) | cytosol | 1.3.1.9 | WP_013684811.1 or WP_013685169.1 | -
3-oxoacyl-[acyl-carrier-protein] synthase (n-C18:0) | H+ + Malonyl-[acyl-carrier protein] + Palmitoyl-ACP (n-C16:0ACP) → 3-Oxooctadecanoyl-[acyl-carrier protein] + Acyl carrier protein + CO2 | cytosol | 2.3.1.41 | WP_013686018.1 or WP_013686197.1 or WP_013686205.1 or WP_013686656.1 | -
3-oxoacyl-[acyl-carrier-protein] reductase (n-C18:0) | 3-Oxooctadecanoyl-[acyl-carrier protein] + H+ + NADPH ⇌ (R)-3-Hydroxyoctadecanoyl-[acyl-carrier protein] + NADP+ | cytosol | 1.1.1.100 | WP_013687148.1 or WP_013687587.1 or WP_013688295.1 | -
3-hydroxyacyl-[acyl-carrier-protein] dehydratase (n-C18:0) | (R)-3-Hydroxyoctadecanoyl-[acyl-carrier protein] → H2O + Trans-octadec-2-enoyl-[acyl-carrier protein] | cytosol | 4.2.1.61 | WP_013686200.1 | -
Enoyl-[acyl-carrier-protein] reductase (NADH) (n-C18:0) | H+ + NADH + Trans-octadec-2-enoyl-[acyl-carrier protein] → NAD+ + Octadecanoyl-ACP (n-C18:0ACP) | cytosol | 1.3.1.9 | WP_013684811.1 or WP_013685169.1 | -
Enoyl-[acyl-carrier-protein] reductase (NADPH) (n-C18:0) | H+ + NADPH + Trans-octadec-2-enoyl-[acyl-carrier protein] → NADP+ + Octadecanoyl-ACP (n-C18:0ACP) | cytosol | 1.3.1.10 | WP_013684811.1 | -
Acyl-[acyl-carrier-protein] synthetase (n-C14:0) | Acyl carrier protein + ATP + Tetradecanoate (n-C14:0) → AMP + Myristoyl-ACP (n-C14:0ACP) + Diphosphate | cytosol | 6.2.1.20 | - | -
Fatty-acyl-ACP hydrolase | H2O + Myristoyl-ACP (n-C14:0ACP) → Acyl carrier protein + H+ + Tetradecanoate (n-C14:0) | cytosol | 3.1.2.14 | WP_083800583.1 | -
Acyl-[acyl-carrier-protein] synthetase  (n-C14:1) | Acyl carrier protein + ATP + Tetradecenoate (n-C14:1) → AMP + Diphosphate + Cis-tetradec-7-enoyl-[acyl-carrier protein] (n-C14:1) | cytosol | 6.2.1.20 | - | -
3-oxoacyl-[acyl-carrier-protein] synthase (n-C16:1) | H+ + Malonyl-[acyl-carrier protein] + Cis-tetradec-7-enoyl-[acyl-carrier protein] (n-C14:1) → 3-oxo-cis-palm-9-eoyl-[acyl-carrier protein] + Acyl carrier protein + CO2 | cytosol | 2.3.1.41 | WP_013686018.1 or WP_013686197.1 or WP_013686205.1 or WP_013686656.1 | -
3-oxoacyl-[acyl-carrier-protein] reductase (n-C16:1) | 3-oxo-cis-palm-9-eoyl-[acyl-carrier protein] + H+ + NADPH → (R)-3-hydroxy-cis-palm-9-eoyl-[acyl-carrier protein] + NADP+ | cytosol | 1.1.1.100 | WP_013687148.1 or WP_013687587.1 or WP_013688295.1 | -
3-hydroxyacyl-[acyl-carrier-protein] dehydratase (n-C16:1) | (R)-3-hydroxy-cis-palm-9-eoyl-[acyl-carrier protein] → H2O + Trans-3-cis-9-palmitoleoyl-[acyl-carrier protein] | cytosol | 4.2.1.61 | WP_013686200.1 | -
Enoyl-[acyl-carrier-protein] reductase (NADH) (n-C16:1) | H+ + NADH + Trans-3-cis-9-palmitoleoyl-[acyl-carrier protein] → Cis-hexadec-9-enoyl-[acyl-carrier protein] (n-C16:1) + NAD+ | cytosol | 1.3.1.9 | WP_013684811.1 or WP_013685169.1 | -
3-oxoacyl-[acyl-carrier-protein] synthase (n-C18:1) | H+ + Cis-hexadec-9-enoyl-[acyl-carrier protein] (n-C16:1) + Malonyl-[acyl-carrier protein] → 3-oxo-cis-vacc-11-enoyl-[acyl-carrier protein] + Acyl carrier protein + CO2 | cytosol | 2.3.1.179 | WP_013686018.1 or WP_013686197.1 or WP_013686205.1 or WP_013686656.1 | -
3-oxoacyl-[acyl-carrier-protein] reductase (n-C18:1) | 3-oxo-cis-vacc-11-enoyl-[acyl-carrier protein] + H+ + NADPH → (R)-3-hydroxy-cis-vacc-11-enoyl-[acyl-carrier protein] + NADP+ | cytosol | 1.1.1.100 | WP_013687148.1 or WP_013687587.1 or WP_013688295.1 | -
3-hydroxyacyl-[acyl-carrier-protein] dehydratase (n-C18:1) | (R)-3-hydroxy-cis-vacc-11-enoyl-[acyl-carrier protein] → H2O + Trans-3-cis-11-vacceoyl-[acyl-carrier protein] | cytosol | 4.2.1.61 | WP_013686200.1 | -
Enoyl-[acyl-carrier-protein] reductase (NADH) (n-C18:1) | H+ + NADH + Trans-3-cis-11-vacceoyl-[acyl-carrier protein] → NAD+ + Cis-octadec-11-enoyl-[acyl-carrier protein] (n-C18:1) | cytosol | 1.3.1.9 | WP_013684811.1 or WP_013685169.1 | -
Enoyl-[acyl-carrier-protein] reductase (NADPH) (n-C18:1) | H+ + NADPH + Trans-3-cis-11-vacceoyl-[acyl-carrier protein] → NADP+ + Cis-octadec-11-enoyl-[acyl-carrier protein] (n-C18:1) | cytosol | 1.3.1.10 | WP_013684811.1 | -
Acyl-[acyl-carrier-protein] synthetase  (n-C16:0) | Acyl carrier protein + ATP + Hexadecanoate (n-C16:0) → AMP + Palmitoyl-ACP (n-C16:0ACP) + Diphosphate | cytosol | 6.2.1.20 | - | -
Fatty-acyl-ACP hydrolase | H2O + Palmitoyl-ACP (n-C16:0ACP) → Acyl carrier protein + H+ + Hexadecanoate (n-C16:0) | cytosol | 3.1.2.14 | WP_083800583.1 | -
Acyl-[acyl-carrier-protein] synthetase  (n-C16:1) | Acyl carrier protein + ATP + Hexadecenoate (n-C16:1) → AMP + Cis-hexadec-9-enoyl-[acyl-carrier protein] (n-C16:1) + Diphosphate | cytosol | - | - | -
Fatty-acyl-ACP hydrolase | H2O + Cis-hexadec-9-enoyl-[acyl-carrier protein] (n-C16:1) → Acyl carrier protein + H+ + Hexadecenoate (n-C16:1) | cytosol | 3.1.2.14 | WP_083800583.1 | -
Acyl-[acyl-carrier-protein] synthetase  (n-C18:1) | Acyl carrier protein + ATP + Octadecenoate (n-C18:1) → AMP + Cis-octadec-11-enoyl-[acyl-carrier protein] (n-C18:1) + Diphosphate | cytosol | - | - | -
Acyl-[acyl-carrier-protein] synthetase  (n-C18:0) | Acyl carrier protein + ATP + Octadecanoate (n-C18:0) → AMP + Octadecanoyl-ACP (n-C18:0ACP) + Diphosphate | cytosol | 6.2.1.20 | - | -
Acyl-[acyl-carrier-protein] synthetase  (n-C12:0) | Acyl carrier protein + ATP + Dodecanoate (n-C12:0) → AMP + Dodecanoyl-ACP (n-C12:0ACP) + Diphosphate | cytosol | 6.2.1. | - | -
Acyl-[acyl-carrier-protein] synthetase  (n-C10:0) | Acyl carrier protein + ATP + Decanoate (n-C10:0) → AMP + Decanoyl-ACP (n-C10:0ACP) + Diphosphate | cytosol | 6.2.1.20 | - | -
Fatty-acyl-ACP hydrolase | Decanoyl-ACP (n-C10:0ACP) + H2O → Acyl carrier protein + Decanoate (n-C10:0) + H+ | cytosol | 3.1.2.21 | WP_083800583.1 | -
Acyl-[acyl-carrier-protein] synthetase  (n-C8:0) | Acyl carrier protein + ATP + Octanoate (n-C8:0) → AMP + Octanoyl-ACP (n-C8:0ACP) + Diphosphate | cytosol | 6.2.1. | - | -
Fatty-acyl-ACP hydrolase | H2O + Octanoyl-ACP (n-C8:0ACP) → Acyl carrier protein + H+ + Octanoate (n-C8:0) | cytosol | 3.1.2.21 | WP_083800583.1 | -
Enoyl-[acyl-carrier-protein] reductase (NADPH) (n-C16:1) | H+ + NADPH + Trans-3-cis-9-palmitoleoyl-[acyl-carrier protein] → Cis-hexadec-9-enoyl-[acyl-carrier protein] (n-C16:1) + NADP+ | cytosol | 1.3.1.10 | WP_013684811.1 | -
Enoyl-[acyl-carrier-protein] reductase (NADPH) (n-C16:0) | H+ + NADPH + Trans-Hexadec-2-enoyl-[acyl-carrier protein] → NADP+ + Palmitoyl-ACP (n-C16:0ACP) | cytosol | 1.3.1.10 | WP_013684811.1 | -
Enoyl-[acyl-carrier-protein] reductase (NADPH) (n-C14:0) | H+ + NADPH + Trans-Tetradec-2-enoyl-[acyl-carrier protein] → Myristoyl-ACP (n-C14:0ACP) + NADP+ | cytosol | 2.3.1.86 | WP_013684811.1 | -
Enoyl-[acyl-carrier-protein] reductase (NADPH) (n-C12:0) | H+ + NADPH + Trans-Dodec-2-enoyl-[acyl-carrier protein] → Dodecanoyl-ACP (n-C12:0ACP) + NADP+ | cytosol | 2.3.1.86 | WP_013684811.1 | -
Enoyl-[acyl-carrier-protein] reductase (NADPH) (n-C10:0) | H+ + NADPH + Trans-Dec-2-enoyl-[acyl-carrier protein] → Decanoyl-ACP (n-C10:0ACP) + NADP+ | cytosol | 2.3.1.86 | WP_013684811.1 | -
Trans-2-decenoyl-ACP isomerase | Trans-Dec-2-enoyl-[acyl-carrier protein] ⇌ Cis-dec-3-enoyl-[acyl-carrier protein] (n-C10:1) | cytosol | - | WP_013686200.1 | -
3-oxoacyl-[acyl-carrier-protein] synthase (n-C12:1) | Cis-dec-3-enoyl-[acyl-carrier protein] (n-C10:1) + H+ + Malonyl-[acyl-carrier protein] → 3-oxo-cis-dodec-5-enoyl-[acyl-carrier protein] + Acyl carrier protein + CO2 | cytosol | 2.3.1.41 | WP_013686018.1 or WP_013686197.1 or WP_013686205.1 or WP_013686656.1 | -
3-oxoacyl-[acyl-carrier-protein] reductase (n-C12:1) | 3-oxo-cis-dodec-5-enoyl-[acyl-carrier protein] + H+ + NADPH → (R)-3-hydroxy-cis-dodec-5-enoyl-[acyl-carrier protein] + NADP+ | cytosol | 1.1.1.100 | WP_013687148.1 or WP_013687587.1 or WP_013688295.1 | -
3-hydroxyacyl-[acyl-carrier-protein] dehydratase (n-C12:1) | (R)-3-hydroxy-cis-dodec-5-enoyl-[acyl-carrier protein] → H2O + Trans-3-cis-5-dodecenoyl-[acyl-carrier protein] | cytosol | 4.2.1.61 | WP_013686200.1 | -
Enoyl-[acyl-carrier-protein] reductase (NADH) (n-C12:1) | H+ + NADH + Trans-3-cis-5-dodecenoyl-[acyl-carrier protein] → Cis-dodec-5-enoyl-[acyl-carrier protein] (n-C12:1) + NAD+ | cytosol | 1.3.1.9 | WP_013684811.1 or WP_013685169.1 | -
3-oxoacyl-[acyl-carrier-protein] synthase (n-C14:1) | Cis-dodec-5-enoyl-[acyl-carrier protein] (n-C12:1) + H+ + Malonyl-[acyl-carrier protein] → 3-oxo-cis-myristol-7-eoyl-[acyl-carrier protein] + Acyl carrier protein + CO2 | cytosol | 2.3.1.41 | WP_013686018.1 or WP_013686197.1 or WP_013686205.1 or WP_013686656.1 | -
3-oxoacyl-[acyl-carrier-protein] reductase (n-C14:1) | 3-oxo-cis-myristol-7-eoyl-[acyl-carrier protein] + H+ + NADPH → (R)-3-hydroxy-cis-myristol-7-eoyl-[acyl-carrier protein] + NADP+ | cytosol | 1.1.1.100 | WP_013687148.1 or WP_013687587.1 or WP_013688295.1 | -
3-hydroxyacyl-[acyl-carrier-protein] dehydratase (n-C14:1) | (R)-3-hydroxy-cis-myristol-7-eoyl-[acyl-carrier protein] → H2O + Trans-3-cis-7-myristoleoyl-[acyl-carrier protein] | cytosol | 4.2.1.61 | WP_013686200.1 | -
Enoyl-[acyl-carrier-protein] reductase (NADH) (n-C14:1) | H+ + NADH + Trans-3-cis-7-myristoleoyl-[acyl-carrier protein] → NAD+ + Cis-tetradec-7-enoyl-[acyl-carrier protein] (n-C14:1) | cytosol | 1.3.1.9 | WP_013684811.1 or WP_013685169.1 | -
Enoyl-[acyl-carrier-protein] reductase (NADPH) (n-C14:1) | H+ + NADPH + Trans-3-cis-7-myristoleoyl-[acyl-carrier protein] → NADP+ + Cis-tetradec-7-enoyl-[acyl-carrier protein] (n-C14:1) | cytosol | 1.3.1.10 | WP_013684811.1 | -
Enoyl-[acyl-carrier-protein] reductase (NADPH) (n-C12:1) | H+ + NADPH + Trans-3-cis-5-dodecenoyl-[acyl-carrier protein] → Cis-dodec-5-enoyl-[acyl-carrier protein] (n-C12:1) + NADP+ | cytosol | 1.3.1.10 | WP_013684811.1 | -
Enoyl-[acyl-carrier-protein] reductase (NADPH) (n-C8:0) | H+ + NADPH + Trans-Oct-2-enoyl-[acyl-carrier protein] → NADP+ + Octanoyl-ACP (n-C8:0ACP) | cytosol | 2.3.1.86 | WP_013684811.1 | -
Enoyl-[acyl-carrier-protein] reductase (NADPH) (n-C6:0) | H+ + NADPH + Trans-Hex-2-enoyl-[acyl-carrier protein] → Hexanoyl-ACP (n-C6:0ACP) + NADP+ | cytosol | 2.3.1.86 | WP_013684811.1 | -
Enoyl-[acyl-carrier-protein] reductase (NADPH) (n-C4:0) | But-2-enoyl-[acyl-carrier protein] + H+ + NADPH → Butyryl-ACP (n-C4:0ACP) + NADP+ | cytosol | 2.3.1.86 | WP_013684811.1 | -
D-alanine-D-alanine ligase (reversible) | 2 D-Alanine + ATP ⇌ ADP + D-Alanyl-D-alanine + H+ + Phosphate | cytosol | 6.3.2.4 | WP_013686851.1 | -
UDP-N-acetylmuramoyl-L-alanyl-D-glutamyl-meso-2,6-diaminopimeloyl-D-alanyl-D-alanine synthetase | D-Alanyl-D-alanine + ATP + UDP-N-acetylmuramoyl-L-alanyl-D-gamma-glutamyl-meso-2,6-diaminopimelate → ADP + H+ + Phosphate + UDP-N-acetylmuramoyl-L-alanyl-D-glutamyl-meso-2,6-diaminopimeloyl-D-alanyl-D-alanine | cytosol | 6.3.2.10 | WP_013687302.1 | -
Phospho-N-acetylmuramoyl-pentapeptide-transferase (meso-2,6-diaminopimelate) | Undecaprenyl phosphate + UDP-N-acetylmuramoyl-L-alanyl-D-glutamyl-meso-2,6-diaminopimeloyl-D-alanyl-D-alanine → Undecaprenyl-diphospho-N-acetylmuramoyl-L-alanyl-D-glutamyl-meso-2,6-diaminopimeloyl-D-alanyl-D-alanine + UMP | cytosol | 2.7.8.13 | WP_013686967.1 | -
UDP-N-acetylglucosamine-N-acetylmuramyl-(pentapeptide)pyrophosphoryl-undecaprenol N-acetylglucosamine transferase | UDP-N-acetyl-D-glucosamine + Undecaprenyl-diphospho-N-acetylmuramoyl-L-alanyl-D-glutamyl-meso-2,6-diaminopimeloyl-D-alanyl-D-alanine → H+ + Undecaprenyl-diphospho-N-acetylmuramoyl-(N-acetylglucosamine)-L-ala-D-glu-meso-2,6-diaminopimeloyl-D-ala-D-ala + UDP | cytosol | 2.4.1.227 | WP_013686971.1 | -
PBP substrate translocator | Undecaprenyl-diphospho-N-acetylmuramoyl-(N-acetylglucosamine)-L-ala-D-glu-meso-2,6-diaminopimeloyl-D-ala-D-ala [cytosol] ⇌ Undecaprenyl-diphospho-N-acetylmuramoyl-(N-acetylglucosamine)-L-ala-D-glu-meso-2,6-diaminopimeloyl-D-ala-D-ala [extracellular space] | several | - | - | -
Fatty-acid-CoA thioesterase (tetradecanoate) | H2O + Tetradecanoyl-CoA (n-C14:0CoA) → CoA + H+ + Tetradecanoate (n-C14:0) | cytosol | 3.1.2.2 | WP_013686415.1 | -
Fatty-acid-CoA thioesterase (hexadecanoate) | H2O + Palmitoyl-CoA (n-C16:0CoA) → CoA + H+ + Hexadecanoate (n-C16:0) | cytosol | 3.1.2.22 | WP_013686415.1 | -
Fatty-acid-CoA ligase (dodecanoate transport via vectoral Co-A coupling) | ATP [cytosol] + CoA [cytosol] + Dodecanoate (n-C12:0) [periplasm] + H+ [periplasm] → AMP [cytosol] + Dodecanoyl-CoA (n-C12:0CoA) [cytosol] + H+ [cytosol] + Diphosphate [cytosol] | several | - | - | -
Fatty-acid-CoA ligase (tetradecenoate transport via vectoral Co-A coupling) | ATP [cytosol] + CoA [cytosol] + H+ [periplasm] + Tetradecenoate (n-C14:1) [periplasm] → AMP [cytosol] + H+ [cytosol] + Diphosphate [cytosol] + Tetradecenoyl-CoA (n-C14:1CoA) [cytosol] | several | - | - | -
Fatty-acid-CoA thioesterase (tetradecenoate) | H2O + Tetradecenoyl-CoA (n-C14:1CoA) → CoA + H+ + Tetradecenoate (n-C14:1) | cytosol | - | - | -
Fatty-acid-CoA ligase (hexadecenoate transport via vectoral Co-A coupling) | ATP [cytosol] + CoA [cytosol] + H+ [periplasm] + Hexadecenoate (n-C16:1) [periplasm] → AMP [cytosol] + H+ [cytosol] + Hexadecenoyl-CoA (n-C16:1CoA) [cytosol] + Diphosphate [cytosol] | several | - | - | -
Fatty-acid-CoA thioesterase (hexadecenoate) | H2O + Hexadecenoyl-CoA (n-C16:1CoA) → CoA + H+ + Hexadecenoate (n-C16:1) | cytosol | - | WP_013686415.1 | -
Glucosamine-1-phosphate N-acetyltransferase | Acetyl-CoA + D-Glucosamine 1-phosphate → N-Acetyl-D-glucosamine 1-phosphate + CoA + H+ | cytosol | 2.3.1.157 | WP_013686817.1 or WP_013686937.1 | -
UDP-N-acetylglucosamine diphosphorylase | N-Acetyl-D-glucosamine 1-phosphate + H+ + UTP → Diphosphate + UDP-N-acetyl-D-glucosamine | cytosol | 2.7.7.23 | WP_013686817.1 or WP_013686937.1 | -
UDP-N-acetylglucosamine 1-carboxyvinyltransferase | Phosphoenolpyruvate + UDP-N-acetyl-D-glucosamine → Phosphate + UDP-N-acetyl-3-O-(1-carboxyvinyl)-D-glucosamine | cytosol | 2.5.1.7 | WP_013684835.1 | -
UDP-N-acetylenolpyruvoylglucosamine reductase | H+ + NADPH + UDP-N-acetyl-3-O-(1-carboxyvinyl)-D-glucosamine → NADP+ + UDP-N-acetylmuramate | cytosol | 1.3.1.98 | WP_013687268.1 | -
UDP-N-acetylmuramoyl-L-alanine synthetase | L-Alanine + ATP + UDP-N-acetylmuramate → ADP + H+ + Phosphate + UDP-N-acetylmuramoyl-L-alanine | cytosol | 6.3.2.8 | WP_043024261.1 | -
UDP-N-acetylmuramoyl-L-alanyl-D-glutamate synthetase | ATP + D-Glutamate + UDP-N-acetylmuramoyl-L-alanine → ADP + H+ + Phosphate + UDP-N-acetylmuramoyl-L-alanyl-D-glutamate | cytosol | 6.3.2.9 | WP_013686968.1 | -
UDP-N-acetylmuramoyl-L-alanyl-D-glutamyl-meso-2,6-diaminopimelate synthetase | Meso-2,6-Diaminoheptanedioate + ATP + UDP-N-acetylmuramoyl-L-alanyl-D-glutamate → ADP + H+ + Phosphate + UDP-N-acetylmuramoyl-L-alanyl-D-gamma-glutamyl-meso-2,6-diaminopimelate | cytosol | 6.3.2.13 | WP_013686965.1 | -
Alpha-D-glucose cytidylyltransferase | CTP + D-Glucose 1-phosphate + H+ ⇌ Diphosphate + CDP-glucose | cytosol | 2.7.7.33 | - | -
CDP glucose 4 6 dehydratase | CDP-glucose → H2O + CDP-4-dehydro-6-deoxy-D-glucose | cytosol | 4.2.1.45 | - | -
CDP 4 dehydro 6 deoxyglucose reductase | H+ + NADH + CDP-4-dehydro-6-deoxy-D-glucose → H2O + NAD+ + CDP-4-dehydro-3-6-dideoxy-D-glucose | cytosol | - | - | -
CDP abequose synthase | H+ + NADH + CDP-4-dehydro-3-6-dideoxy-D-glucose → NAD+ + CDP-abequose | cytosol | - | - | -
Abequosyl transferase | CDP-abequose + Undecaprenyl diphosphate galactose-rhamnose-mannose → CDP + H+ + Undecaprenyl diphosphate galactose-rhamnose-mannose-abequose | cytosol | - | - | -
O-antigen Acetyl-Transferase | Acetyl-CoA + Undecaprenyl diphosphate galactose-rhamnose-mannose-abequose → CoA + Undecaprenyl diphosphate galactose-rhamnose-mannose-abequose-acetyl | cytosol | - | - | -
Glucose-1-phosphate thymidylyltransferase | DTTP + D-Glucose 1-phosphate + H+ → DTDPglucose + Diphosphate | cytosol | 2.7.7.24 | WP_013685674.1 | -
DTDPglucose 4,6-dehydratase | DTDPglucose → DTDP-4-dehydro-6-deoxy-D-glucose + H2O | cytosol | 4.2.1.46 | WP_013684996.1 or WP_013686826.1 or WP_013686942.1 | -
DTDP-4-dehydrorhamnose 3,5-epimerase | DTDP-4-dehydro-6-deoxy-D-glucose → DTDP-4-dehydro-6-deoxy-L-mannose | cytosol | 5.1.3.13 | WP_013686808.1 | -
DTDP-4-dehydrorhamnose reductase | DTDP-4-dehydro-6-deoxy-L-mannose + H+ + NADPH → DTDP-L-rhamnose + NADP+ | cytosol | 1.1.1.133 | WP_013686902.1 | -
Rhamnosyl transferase | DTDP-L-rhamnose + Undecaprenyl diphosphate galactose → DTDP + H+ + Undecaprenyl diphosphate galactose-rhamnose | cytosol | - | - | -
Mannosyl transferase | GDP-D-mannose + Undecaprenyl diphosphate galactose-rhamnose → GDP + H+ + Undecaprenyl diphosphate galactose-rhamnose-mannose | cytosol | - | - | -
UTP-glucose-1-phosphate uridylyltransferase (irreversible) | D-Glucose 1-phosphate + H+ + UTP → Diphosphate + UDPglucose | cytosol | 2.7.7.9 | WP_013686397.1 | -
UDPglucose 6-dehydrogenase | H2O + 2 NAD+ + UDPglucose → 3 H+ + 2 NADH + UDP-D-glucuronate | cytosol | 1.1.1.22 | WP_013686815.1 | -
Glutamine-fructose-6-phosphate transaminase | D-Fructose 6-phosphate + L-Glutamine → D-Glucosamine 6-phosphate + L-Glutamate | cytosol | 2.6.1.16 | WP_013685668.1 | -
Phosphoglucosamine mutase | D-Glucosamine 1-phosphate ⇌ D-Glucosamine 6-phosphate | cytosol | 5.4.2.10 | - | -
Glutamate racemase | D-Glutamate ⇌ L-Glutamate | cytosol | 5.1.1.3 | WP_013685890.1 | -
Undecaprenyl-diphosphatase | H2O + Undecaprenyl diphosphate → H+ + Phosphate + Undecaprenyl phosphate | cytosol | - | WP_013685698.1 | -
Undecaprenol-phosphate galactosephosphotransferase | 2 H+ + Undecaprenyl phosphate + UDPgalactose → UMP + Undecaprenyl diphosphate galactose | cytosol | - | - | -
Undecaprenyl phosphate 4-amino-4-deoxy L-arabinose synthase | Undecaprenyl phosphate + Uridine 5''-diphospho-{beta}-4-deoxy-4-amino-L-arabinose → Undecaprenyl phosphate-4-amino-4-deoxy-L-arabinose + UDP | cytosol | - | WP_013688759.1 | -
Undecaprenyl-diphosphatase (periplasm) | H2O + Undecaprenyl diphosphate → H+ + Phosphate + Undecaprenyl phosphate | extracellular space | - | WP_013685698.1 | -
GDP-mannose phyrophosphatase | GDP-D-mannose + H2O → GMP + 2 H+ + D-Mannose 1-phosphate | cytosol | 3.6.1.21 | - | -
Mannose-1-phosphate guanylyltransferase (GDP) | GDP + H+ + D-Mannose 1-phosphate → GDP-D-mannose + Phosphate | cytosol | 2.7.7.22 | WP_013685650.1 or WP_013686937.1 | -

Subsystem: Cell Envelope Biosynthesis